Tetrahydrofolylpolyglutamate biosynthesis in Mesembrinibis cayennensis

Class: Cofactor biosynthesis. Proteins placed by automatic annotation (unreviewed entries).

Member: tetrahydrofolate synthase (EC 6.3.2.17). Genes: Fpgs (MESCAY_R12700, A0A7L0PBB0)
  (6S)-5,6,7,8-tetrahydrofolyl-(gamma-L-Glu)(n) + L-glutamate + ATP = (6S)-5,6,7,8-tetrahydrofolyl-(gamma-L-Glu)(n+1) + ADP + phosphate + H(+) [RHEA:10580]
